Pentose phosphate pathway in Methanoregula formicica SMSP

Genome GCF_000327485.1 (Euryarchaeota); 1 of 8 orthologous groups present.

- RpiA, Ribose 5-phosphate isomerase A (COG0120; EC 5.3.1.6): METFOR_RS09220 (WP_015285861.1, 237 aa)
  aldehydo-D-ribose 5-phosphate = D-ribulose 5-phosphate
Not found in this genome: Zwf (COG0364), Pgl (COG0363), Gnd (COG0362), Rpe (COG0036), RpiB (COG0698), TktA (COG0021), TalB (COG0176)
